Pathway: Cutin, suberine and wax biosynthesis - Fusarium verticillioides
KEGG pathway fvr00073
Organism: Fusarium verticillioides (Eukaryotes > Fungi > Ascomycetes > Sordariomycetes)
Projected from a reference pathway through KEGG orthologs, so not all of it need apply to this organism.
Class: Metabolism > Lipid metabolism

[Reactions]
- 18-Hydroxyoleate => 9,10-Epoxy-18-hydroxystearate. 18-Hydroxyoleate + Lipid hydroperoxide <=> 9,10-Epoxy-18-hydroxystearate + Alcohol (R09463, EC 1.11.2.3). Catalysed by peroxygenase: FVEG_02508, FVEG_13198.
- (9Z)-Octadecenoic acid => 9,10-Epoxystearate. (9Z)-Octadecenoic acid + Lipid hydroperoxide <=> 9,10-Epoxystearate + Alcohol (R09462, EC 1.11.2.3). Catalysed by peroxygenase: FVEG_02508, FVEG_13198.

[Compounds on the reference map, across all species]
Primary alcohol; Hexadecanoic acid; Feruloyl-CoA; Long-chain aldehyde; (9Z)-Octadecenoic acid; Alkane; Ketone; Secondary alcohol; Wax ester; Long-chain acyl-CoA; Docosanoic acid; 10,16-Dihydroxyhexadecanoic acid; 16-Feruloyloxypalmitate; 16-Hydroxypalmitate; 9,10-Epoxystearate; 16-Oxopalmitate; Hexadecanedioate; 18-Hydroxyoleate; 18-Oxooleate; Octadec-9-ene-1,18-dioic-acid; 9,10-Epoxy-18-hydroxystearate; 9,10,18-Trihydroxystearate; 9,10-Dihydroxystearate; 22-Hydroxydocosanoate; 22-Oxodocosanoate; Docosanedioate; Diketone

[Related pathways]
- Fatty acid elongation; Biosynthesis of unsaturated fatty acids
